Gluconeogenesis in Olpidium bornovanus

Class: Carbohydrate biosynthesis. Proteins placed by automatic annotation (unreviewed entries).

Member: triose-phosphate isomerase (EC 5.3.1.1). Genes: BJ554DRAFT_2184 (A0A8H7ZRG7)
  D-glyceraldehyde 3-phosphate = dihydroxyacetone phosphate [RHEA:18585]
Member: phosphoenolpyruvate carboxykinase (ATP) (EC 4.1.1.49). Genes: BJ554DRAFT_477 (A0A8H7ZTW3)
  oxaloacetate + ATP = phosphoenolpyruvate + ADP + CO2 [RHEA:18617]
